Ether lipid metabolism in Bipolaris sorokiniana
Subsystem of Bipolaris sorokiniana Step 82 post secure gene annotations (JorgeAEP/JorgeEspejel_MasterThesis), a genome-scale metabolic model of Bipolaris sorokiniana. It holds 15 reactions and 18 genes.

1. rxn06663 (R04360), EC 1.1.1.101
   NADP+ + 1-Alkyl-sn-glycero-3-phosphate <-> NADPH + H+ + O-Alkylglycerone phosphate  (cytosol)
   Genes: COCSADRAFT_81667 or COCSADRAFT_130325
   Note: Included by getKEGGModelForOrganism (using HMMs)

2. plasmenylethanolamine 2-acylhydrolase (R07379), EC 3.1.1.4
   H2O + O-1-Alk-1-enyl-2-acyl-sn-glycero-3-phosphoethanolamine <-> Carboxylate + 1-(1-Alkenyl)-sn-glycero-3-phosphoethanolamine  (cytosol)
   Genes: COCSADRAFT_152501 or COCSADRAFT_309890 or COCSADRAFT_121006
   Note: Included by getKEGGModelForOrganism (using HMMs)

3. plasmanylcholine 2-acylhydrolase (R07387), EC 3.1.1.4
   H2O + 1-Radyl-2-acyl-sn-glycero-3-phosphocholine <-> Carboxylate + 1-Organyl-2-lyso-sn-glycero-3-phosphocholine  (cytosol)
   Genes: COCSADRAFT_152501 or COCSADRAFT_309890 or COCSADRAFT_121006
   Note: Included by getKEGGModelForOrganism (using HMMs)

4. acetyl-CoA:1-alkyl-sn-glycero-3-phosphocholine 2-O-acetyltransferase (R03437), EC 2.3.1.67
   Acetyl-CoA + 1-Organyl-2-lyso-sn-glycero-3-phosphocholine <-> CoA + 2-Acetyl-1-alkyl-sn-glycero-3-phosphocholine  (cytosol)
   Genes: COCSADRAFT_188292
   Note: Included by getKEGGModelForOrganism (using HMMs)

5. CDP-choline:1-alkyl-2-acetylglycerol cholinephosphotransferase (R04321), EC 2.7.8.2
   CDP-choline + 1-Alkyl-2-acetyl-sn-glycerol <-> CMP + 2-Acetyl-1-alkyl-sn-glycero-3-phosphocholine  (cytosol)
   Genes: COCSADRAFT_35446 or COCSADRAFT_161521
   Note: Included by getKEGGModelForOrganism (using HMMs)

6. 1-alkyl-2-acetyl-sn-glycero-3-phosphocholine acetohydrolase (R04452), EC 3.1.1.47
   H2O + 2-Acetyl-1-alkyl-sn-glycero-3-phosphocholine <-> Acetate + 1-Organyl-2-lyso-sn-glycero-3-phosphocholine  (cytosol)
   Genes: COCSADRAFT_152027 or COCSADRAFT_40709 or COCSADRAFT_34274 or COCSADRAFT_133714 or COCSADRAFT_185947 or COCSADRAFT_351273
   Note: Included by getKEGGModelForOrganism (using HMMs)

7. lysoplasmalogen ethanolamine phosphohydrolase (R07380), EC 3.1.4.-
   H2O + 1-(1-Alkenyl)-sn-glycero-3-phosphoethanolamine <-> Ethanolamine phosphate + 1-(1-Alkenyl)-sn-glycerol  (cytosol)
   Genes: COCSADRAFT_120120
   Note: Included by getKEGGModelForOrganism (using HMMs)

8. 1-(1-alkenyl)-sn-glycero-3-phosphoethanolamine ethanolaminehydrolase (R07388), EC 3.1.4.39
   H2O + 1-(1-Alkenyl)-sn-glycero-3-phosphoethanolamine <-> Ethanolamine + 1-(1-Alkenyl)-sn-glycero-3-phosphate  (cytosol)
   Genes: COCSADRAFT_120120
   Note: Included by getKEGGModelForOrganism (using HMMs)

9. rxn07262 (R07385), EC 3.1.4.4
   H2O + O-1-Alk-1-enyl-2-acyl-sn-glycero-3-phosphoethanolamine <-> Ethanolamine + 2-Acyl-1-(1-alkenyl)-sn-glycero-3-phosphate  (cytosol)
   Genes: COCSADRAFT_217141 or COCSADRAFT_121368 or COCSADRAFT_40123
   Note: Included by getKEGGModelForOrganism (using HMMs)

10. rxn07261 (R07384), EC 2.7.8.1
   CMP + O-1-Alk-1-enyl-2-acyl-sn-glycero-3-phosphoethanolamine <-> CDP-ethanolamine + 1-Alkenyl-2-acylglycerol  (cytosol)
   Genes: COCSADRAFT_35446 or COCSADRAFT_161521
   Note: Included by getKEGGModelForOrganism (using HMMs)

11. CDPethanolamine:1-alkyl-2-acylglycerol ethanolaminephosphotransferase (R06364), EC 2.7.8.1
   CDP-ethanolamine + 1-Alkyl-2-acylglycerol <-> CMP + 1-Alkyl-2-acylglycerophosphoethanolamine  (cytosol)
   Genes: COCSADRAFT_35446 or COCSADRAFT_161521
   Note: Included by getKEGGModelForOrganism (using HMMs)

12. rxn07266 (R07389), EC 2.7.8.2
   CDP-choline + 1-Alkyl-2-acylglycerol -> CMP + 1-Radyl-2-acyl-sn-glycero-3-phosphocholine  (cytosol)
   Genes: COCSADRAFT_35446 or COCSADRAFT_161521
   Note: Included by getKEGGModelForOrganism (using HMMs)

13. acetyl-CoA:1-alkyl-sn-glycero-3-phosphate 2-O-acetyltransferase (R03455), EC 2.3.1.105
   Acetyl-CoA + 1-Alkyl-sn-glycero-3-phosphate <-> CoA + 2-Acetyl-1-alkyl-sn-glycero-3-phosphate  (cytosol)

14. 1-alkyl-2-acetyl-sn-glycero-3-phosphate phosphohydrolase (R03454), EC 3.1.3.59
   H2O + 2-Acetyl-1-alkyl-sn-glycero-3-phosphate <-> Orthophosphate + 1-Alkyl-2-acetyl-sn-glycerol  (cytosol)

15. acyl-CoA:1-alkyl-sn-glycero-3-phosphate 2-O-acyltransferase (R04361), EC 2.3.1.-
   Acyl-CoA + 1-Alkyl-sn-glycero-3-phosphate <-> CoA + 2-Acyl-1-alkyl-sn-glycero-3-phosphate  (cytosol)

Genes: COCSADRAFT_188292, COCSADRAFT_35446, COCSADRAFT_161521, COCSADRAFT_81667, COCSADRAFT_130325, COCSADRAFT_152027, COCSADRAFT_40709, COCSADRAFT_34274, COCSADRAFT_133714, COCSADRAFT_185947, COCSADRAFT_351273, COCSADRAFT_152501, COCSADRAFT_309890, COCSADRAFT_121006, COCSADRAFT_120120, COCSADRAFT_217141, COCSADRAFT_121368, COCSADRAFT_40123